RNA degradation - Thermohahella caldifontis
KEGG pathway tcd03018
Organism: Thermohahella caldifontis (Prokaryotes > Bacteria > other Gammaproteobacteria > Thermohahella)
Genes are placed on KEGG's reference pathway by orthology. The organism may not use every step.
Only part of this genome's gene assignments is listed here.
Class: Genetic Information Processing > Folding, sorting and degradation

Genes
  ppk1 (AAIA72_15120): polyphosphate kinase [K00937; EC 2.7.4.1]
  pnp (AAIA72_16045): polyribonucleotide nucleotidyltransferase [K00962; EC 2.7.7.8]
  pcnB (AAIA72_13855): poly(A) polymerase [K00970; EC 2.7.7.19]
  eno (AAIA72_04590): enolase 1/2/3 [K01689; EC 4.2.1.11]
  rho (AAIA72_09790): transcription termination factor Rho [K03628]
  hfq (AAIA72_07090): host factor-I protein [K03666]
  dnaK (AAIA72_15945): molecular chaperone DnaK [K04043]
  groL (AAIA72_03630): chaperonin GroEL [K04077; EC 5.6.1.7]
  groL (AAIA72_10155): chaperonin GroEL [K04077; EC 5.6.1.7]
  rppH (AAIA72_08705): putative (di)nucleoside polyphosphate hydrolase [K08311; EC 3.6.1.-]
